# ABC transporters - Granulicatella adiacens
KEGG pathway gad02010
Organism: Granulicatella adiacens (Prokaryotes > Bacteria > Bacilli > Granulicatella)
The steps and any description are KEGG's general ones. This genome's genes are matched to them by orthology.
Only part of this genome's gene assignments is listed here.
Class: Environmental Information Processing > Membrane transport

Interactions and regulation (reference wiring, genes placed by orthology)
Key: -> activation, -| inhibition, => induced expression, =| repressed expression, --- binding, -+- dissociation, ..> indirect effect, -/- lost interaction, ... state change.
L-Glutamine is linked to K8O88_07930 [glnQ] (relation type not given)
Orthophosphoric monoester is linked to the complex of phnC + phnE (relation type not given)
Spermidine/Putrescine is linked to K8O88_00620 [potD] (relation type not given)
Fe3+ is linked to K8O88_00680 [afuC]/K8O88_03485 [afuC] (relation type not given)
L-Cystine is linked to K8O88_00425 [tcyA] (relation type not given)
L-Arginine/L-Lysine/L-Histidine is linked to the complex of K8O88_02925 [artP] + K8O88_02915 [artR] (relation type not given)
Betaine/Choline/L-Proline is linked to the complex of K8O88_08560 [opuA] + K8O88_08565 [opuC] (relation type not given)
L-Valine/L-Leucine/L-Isoleucine is linked to the complex of K8O88_05705 [livF] + K8O88_05685 [livK] (relation type not given)
D-Methionine is linked to K8O88_03245 [metQ]/K8O88_06215 [metQ] (relation type not given)
Aldotetraouronic acid is linked to the complex of K8O88_01315 [lplB] + K8O88_01305 [lplA] (relation type not given)
Oligopeptide is linked to the complex of K8O88_02760 [oppF] + K8O88_05220 [oppA] (relation type not given)
N-Acetyl-D-glucosamine is linked to K8O88_02440 [ngcF] (relation type not given)
Adenosine/Inosine/Uridine is linked to K8O88_00630 [nupB] (relation type not given)
Zinc cation is linked to the complex of K8O88_04410 [znuC] + K8O88_04405 [znuB] (relation type not given)
Manganese/Zinc cation is linked to K8O88_02945 [psaB] (relation type not given)
AI-2/D-Ribose/D-Xylose is linked to the complex of K8O88_07145 [rbsA] + K8O88_07155 [rbsB] (relation type not given)
Cobalt ion is linked to the complex of K8O88_07040 [cbiQ] + cbiM (relation type not given)
Nickel is linked to the complex of K8O88_07040 [cbiQ] + cbiM (relation type not given)
Biotin is linked to K8O88_08540 [ecfT] (relation type not given)

Genes
K8O88_05705: ABC transporter ATP-binding protein [K01996]
K8O88_05685: ABC transporter substrate-binding protein [K01999]
cbiM (K8O88_07045): cobalt/nickel transport system permease protein [K02007]
K8O88_07040: energy-coupling factor transporter transmembrane protein EcfT [K02008]
K8O88_00680: ABC transporter ATP-binding protein [K02010; EC 7.2.2.7]
K8O88_03485: ABC transporter ATP-binding protein [K02010; EC 7.2.2.7]
phnC (K8O88_09635): phosphonate ABC transporter ATP-binding protein [K02041; EC 7.3.2.2]
phnE (K8O88_09625): phosphonate transport system permease protein [K02042]
phnE (K8O88_09630): phosphonate transport system permease protein [K02042]
K8O88_03245: MetQ/NlpA family ABC transporter substrate-binding protein [K02073]
K8O88_06215: metal ABC transporter substrate-binding protein [K02073]
K8O88_00425: transporter substrate-binding domain-containing protein [K02424]
K8O88_08565: ABC transporter permease/substrate-binding protein [K05845]
K8O88_08560: ABC transporter ATP-binding protein [K05847; EC 7.6.2.9]
ftsX (K8O88_01710): cell division transport system permease protein [K09811]
ftsE (K8O88_01715): cell division transport system ATP-binding protein [K09812]
K8O88_04405: metal ABC transporter permease [K09816]
K8O88_04410: metal ABC transporter ATP-binding protein [K09817; EC 7.2.2.20]
K8O88_07930: amino acid ABC transporter ATP-binding protein [K10038; EC 7.4.2.1]
K8O88_02440: sugar ABC transporter permease [K10201]
K8O88_07155: ABC transporter substrate-binding protein [K10439]
K8O88_07145: sugar ABC transporter ATP-binding protein [K10441; EC 7.5.2.7]
K8O88_02760: ATP-binding cassette domain-containing protein [K10823]
K8O88_02945: metal ABC transporter ATP-binding protein [K10830; EC 7.2.2.5]
K8O88_00620: spermidine/putrescine ABC transporter substrate-binding protein [K11069]
K8O88_05220: peptide ABC transporter substrate-binding protein [K15580]
K8O88_08540: energy-coupling factor transporter transmembrane protein EcfT [K16785]
K8O88_01305: extracellular solute-binding protein [K17318]
K8O88_01315: ABC transporter permease subunit [K17319]
K8O88_00845: ABC transporter ATP-binding protein/permease [K18888]
K8O88_02160: ABC transporter ATP-binding protein/permease [K18888]
K8O88_02645: ABC transporter ATP-binding protein/permease [K18888]
K8O88_00700: ATP-binding cassette domain-containing protein [K18889]
K8O88_02475: ABC transporter ATP-binding protein/permease [K18889]
abc-f (K8O88_00085): lincosamide and streptogramin A transport system ATP-binding/permease protein [K19350]
K8O88_02925: transporter substrate-binding domain-containing protein [K23059]
K8O88_02915: amino acid ABC transporter ATP-binding protein [K23060; EC 7.4.2.1]
K8O88_00630: ABC transporter permease [K23535]
